Organism: Solanum lycopersicum
Source: MapMan bin assignment (PLAZA 5.0)

Component MTA (1):
LOC101256793

Component MTB (1):
- LOC101248975 (N6-adenosine-methyltransferase non-catalytic subunit MTB)

Regulatory component FIP37 (1):
LOC101261702

Regulatory component VIR (1):
LOC101258924

MapMan bin: RNA processing > RNA modification > mRNA methylation > adenosine N6-methylation > adenosine N6-methyltransferase complex
Identifier: 16.5.8.1.1
Parent bin: RNA processing > RNA modification > mRNA methylation > adenosine N6-methylation
Child terms with annotated genes: RNA processing > RNA modification > mRNA methylation > adenosine N6-methylation > adenosine N6-methyltransferase complex > component MTA (1); RNA processing > RNA modification > mRNA methylation > adenosine N6-methylation > adenosine N6-methyltransferase complex > component MTB (1); RNA processing > RNA modification > mRNA methylation > adenosine N6-methylation > adenosine N6-methyltransferase complex > regulatory component FIP37 (1); RNA processing > RNA modification > mRNA methylation > adenosine N6-methylation > adenosine N6-methyltransferase complex > regulatory component VIR (1)
